One subsystem of EMBL GEMs Bacillus litoralis C44, a genome-scale metabolic model of Bacillus litoralis C44: 26 reactions and 12 genes.
The model file names no subsystems; reactions are grouped by the subsystem or pathway that their identifiers have in BiGG, VMH, KEGG or MetaCyc, so a group may be only a fragment of its pathway.

reaction | equation | compartment | EC | gene rule | PMID
Chloride transport out via proton antiport (2:1) (periplasm) | H+ [cytosol] + 2 Chloride [periplasm] => 2 Chloride [cytosol] + H+ [periplasm] | several | - | - | -
FMNH2-dependent monooxygenase | Reduced FMN + Isethionic acid + O2 => FMN + Glycolaldehyde + H+ + H2O + Sulfite | cytosol | 1.14.14.5 | WP_066340365.1 | -
FMNH2-dependent monooxygenase (methanesulfonate) | Reduced FMN + Methanesulfonate + O2 => Formaldehyde + FMN + H+ + H2O + Sulfite | cytosol | 1.14.14.5 | WP_066340365.1 | -
FMNH2-dependent monooxygenase (ethanesulfonate) | Ethanesulfonate + Reduced FMN + O2 => Acetaldehyde + FMN + H+ + H2O + Sulfite | cytosol | - | WP_066340365.1 | -
FMNH2-dependent monooxygenase (butanesulfonate) | Butanesulfonate + Reduced FMN + O2 => Butanal + FMN + H+ + H2O + Sulfite | cytosol | 1.14.14.5 | WP_066340365.1 | -
FMNH2-dependent monooxygenase (sulfoacetate) | Reduced FMN + O2 + Sulfoacetate => FMN + Glyoxylate + H+ + H2O + Sulfite | cytosol | - | WP_066340365.1 | -
Iron (II) transport via ABC system (periplasm) | ATP [cytosol] + H2O [cytosol] + Fe2+ [periplasm] => ADP [cytosol] + Fe2+ [cytosol] + H+ [cytosol] + Phosphate [cytosol] | several | - | WP_066324579.1 | -
Iron (+2) transport in via permease (no H+) | Fe2+ [periplasm] => Fe2+ [cytosol] | several | - | WP_066331036.1 | -
Mercury (Hg+2) ABC transporter (periplasm) | ATP [cytosol] + H2O [cytosol] + Hg2+ [cytosol] => ADP [cytosol] + H+ [cytosol] + Phosphate [cytosol] + Hg2+ [periplasm] | several | - | WP_066327298.1 | -
Potassium transport out via proton antiport (periplasm) | Potassium [cytosol] + H+ [periplasm] => H+ [cytosol] + Potassium [periplasm] | several | - | WP_083964512.1 | -
Magnesium (Mg+2) ABC transporter (ubtake, periplasm) | ATP [cytosol] + H2O [cytosol] + Magnesium [periplasm] => ADP [cytosol] + H+ [cytosol] + Magnesium [cytosol] + Phosphate [cytosol] | several | 3.6.3.2 | WP_066330457.1 | -
Manganese transport in via permease (no H+) | Mn2+ [periplasm] => Mn2+ [cytosol] | several | - | WP_066331036.1 | -
Molybdate transport via ABC system (periplasm) | ATP [cytosol] + H2O [cytosol] + Molybdate [periplasm] => ADP [cytosol] + H+ [cytosol] + Molybdate [cytosol] + Phosphate [cytosol] | several | 3.6.3.29 | - | -
Sodium transport out via proton antiport (cytoplasm to periplasm) | Sodium [cytosol] + H+ [periplasm] => H+ [cytosol] + Sodium [periplasm] | several | - | WP_066329973.1 or WP_083964512.1 | -
Ammonia reversible transport (periplasm) | Ammonium [periplasm] <=> Ammonium [cytosol] | several | - | none (spontaneous) | -
Sulfate transport in via proton symport (periplasm to cytoplasm) | H+ [periplasm] + Sulfate [periplasm] => H+ [cytosol] + Sulfate [cytosol] | several | - | - | -
Cadmium (Cd+2) ABC transporter (periplasm) | ATP [cytosol] + Cadmium [cytosol] + H2O [cytosol] => ADP [cytosol] + H+ [cytosol] + Phosphate [cytosol] + Cadmium [periplasm] | several | 3.6.3.46 | WP_066327298.1 | -
Cadmium (+2) transport in via permease (no H+) | Cadmium [periplasm] => Cadmium [cytosol] | several | - | WP_066331036.1 | -
Cobalt (Co+2) ABC transporter (periplasm) | ATP [cytosol] + Co2+ [cytosol] + H2O [cytosol] => ADP [cytosol] + H+ [cytosol] + Phosphate [cytosol] + Co2+ [periplasm] | several | - | WP_066327298.1 | -
Cobalt transport in via permease (no H+) | Co2+ [periplasm] => Co2+ [cytosol] | several | - | WP_066331036.1 | -
Copper (Cu+2) ABC transporter (periplasm) | ATP [cytosol] + Cu2+ [cytosol] + H2O [cytosol] => ADP [cytosol] + H+ [cytosol] + Phosphate [cytosol] + Cu2+ [periplasm] | several | 3.6.3.4 | WP_066327298.1 | -
Copper transport in via permease (no H+) | Cu2+ [periplasm] => Cu2+ [cytosol] | several | - | WP_066331036.1 | -
Nickle (Ni+2) ABC transporter (periplasm) | ATP [cytosol] + H2O [cytosol] + Nickel [cytosol] => ADP [cytosol] + H+ [cytosol] + Phosphate [cytosol] + Nickel [periplasm] | several | 3.6.3.24 | WP_066327298.1 | -
Nickel transport via ABC system (uptake, periplasm) | ATP [cytosol] + H2O [cytosol] + Nickel [periplasm] => ADP [cytosol] + H+ [cytosol] + Nickel [cytosol] + Phosphate [cytosol] | several | 3.6.3.24 | WP_066330384.1 and WP_066330387.1 and WP_066330388.1 and WP_066341035.1 and WP_066341206.1 | -
Zinc (Zn+2) ABC transporter, efflux (periplasm) | ATP [cytosol] + H2O [cytosol] + Zinc [cytosol] => ADP [cytosol] + H+ [cytosol] + Phosphate [cytosol] + Zinc [periplasm] | several | 3.6.3.5 | WP_066327298.1 | -
Zinc transport in via permease (no H+) | Zinc [periplasm] => Zinc [cytosol] | several | - | WP_066331036.1 | -

Genes: WP_066327298.1, WP_066331036.1, WP_066340365.1, WP_066324579.1, WP_083964512.1, WP_066330457.1, WP_066329973.1, WP_066330384.1, WP_066330387.1, WP_066330388.1, WP_066341035.1, WP_066341206.1

Subsystem: Inorganic Ion Transport and Metabolism